Protein homeostasis > protein quality control > Hsp90 chaperone system > chaperone (Hsp90)
Durio zibethinus, MapMan bin assignment (PLAZA 5.0)

Identifier: 19.1.6.1
Parent bin: Protein homeostasis > protein quality control > Hsp90 chaperone system

Genes assigned to this bin (12):
Duzib068G0482, Duzib068G1448, Duzib093G0379, Duzib116G0368, Duzib133G0393, Duzib138G0909, Duzib170G0363, Duzib205G1460, Duzib213G0472, Duzib248G0658, Duzib251G0142, Duzib268G0852
